MapMan bin: Lipid metabolism > sphingolipid metabolism > ceramide biosynthesis > ceramide synthase (LOH)
Species: Chenopodium quinoa
Database: MapMan bin assignment (MapMan store resource 546)
Identifier: 5.4.1.5
Parent bin: Lipid metabolism > sphingolipid metabolism > ceramide biosynthesis

Genes assigned to this bin (5):
aur62003021-ra, aur62007824-ra, aur62007825-ra, aur62023915-ra, aur62038326-ra
